Organism: Hypericibacter adhaerens. Proteins placed by automatic annotation (unreviewed entries).

Sub-pathway: L-serine from 3-phospho-D-glycerate
Step 1 of 3: phosphoglycerate dehydrogenase (EC 1.1.1.95); 2-oxoglutarate reductase (EC 1.1.1.399). Genes: serA (FRZ61_50200, A0A5J6N7K3)
  (2R)-3-phosphoglycerate + NAD(+) = 3-phosphooxypyruvate + NADH + H(+) [RHEA:12641]
  (R)-2-hydroxyglutarate + NAD(+) = 2-oxoglutarate + NADH + H(+) [RHEA:49612]
Step 2 of 3: phosphoserine transaminase (EC 2.6.1.52). Genes: FRZ61_50210 (A0A5J6NAW0)
  O-phospho-L-serine + 2-oxoglutarate = 3-phosphooxypyruvate + L-glutamate [RHEA:14329]
Step 3 of 3: phosphoserine phosphatase (EC 3.1.3.3). Genes: FRZ61_50220 (A0A5J6N6D3)
  O-phospho-L-serine + H2O = L-serine + phosphate [RHEA:21208]
  O-phospho-D-serine + H2O = D-serine + phosphate [RHEA:24873]

Pathway: L-serine biosynthesis (amino-acid biosynthesis) in Hypericibacter adhaerens.
